A KEGG organism pathway
Organism: Lactobacillus ultunensis (Prokaryotes > Bacteria > Bacilli > Lactobacillus)
The steps and any description are KEGG's general ones. This genome's genes are matched to them by orthology.

Reaction sequence 1
(1) D-Glucose 1-phosphate => dTDP-glucose. dTTP + D-Glucose 1-phosphate <=> Diphosphate + dTDP-glucose (R02328, EC 2.7.7.24). Catalysed by glucose-1-phosphate thymidylyltransferase: rfbA (H4B44_09350).
(2) dTDP-glucose => dTDP-4-oxo-6-deoxy-D-glucose. dTDP-glucose <=> dTDP-4-oxo-6-deoxy-D-glucose + H2O (R06513, EC 4.2.1.46). Catalysed by dTDP-glucose 4,6-dehydratase: rfbB (H4B44_09355).
(3) dTDP-4-oxo-6-deoxy-D-glucose <=> dTDP-4-dehydro-beta-L-rhamnose (R06514, EC 5.1.3.13). Catalysed by dTDP-4-dehydrorhamnose 3,5-epimerase: rfbC (H4B44_09345).
(4) dTDP-4-dehydro-beta-L-rhamnose => dTDP-L-rhamnose. dTDP-L-rhamnose + NADP+ <=> dTDP-4-dehydro-beta-L-rhamnose + NADPH + H+ (R02777, EC 1.1.1.133). Catalysed by dTDP-4-dehydrorhamnose reductase: rfbD (H4B44_09340).

Name of this pathway: Polyketide sugar unit biosynthesis - Lactobacillus ultunensis
KEGG pathway luu00523
Class: Metabolism > Metabolism of terpenoids and polyketides

Modules complete in this genome
  dTDP-L-Rha biosynthesis, Glc-1P => dTDP-L-Rha (M00793)
